Organism: Brochothrix thermosphacta. Proteins placed by automatic annotation (unreviewed entries).

Sub-pathway: L-seryl-tRNA(Sec) from L-serine and tRNA(Sec)
Step 1 of 1: serine--tRNA ligase (EC 6.1.1.11). Genes: serS (CNY62_05990, A0A1D2L135)
  tRNA(Ser) + L-serine + ATP = L-seryl-tRNA(Ser) + AMP + diphosphate + H(+) [RHEA:12292]
  tRNA(Sec) + L-serine + ATP = L-seryl-tRNA(Sec) + AMP + diphosphate + H(+) [RHEA:42580]

Pathway: selenocysteinyl-tRNA(Sec) biosynthesis (aminoacyl-trna biosynthesis) in Brochothrix thermosphacta.
